Nonribosomal peptide structures - Niallia circulans
KEGG pathway bcir01054
Organism: Niallia circulans (Prokaryotes > Bacteria > Bacilli > Niallia)
Genes are placed on KEGG's reference pathway by orthology. The organism may not use every step.
Class: Metabolism > Metabolism of terpenoids and polyketides

Genes:
- C2I06_22010: aspartate racemase [K01779; EC 5.1.1.13]
- C2I06_04210: amino-acid racemase [K01779; EC 5.1.1.13]

Compounds on the reference map, across all species:
L-Serine; Viomycin; Bleomycin B2; Microcystin LR; Gramicidin S; Pristinamycin IA; Mycosubtilin; Tyrocidine; Fengycin; Surfactin; Lichenysin D; Iturin A; Bacillomycin D; Syringomycin; Bacitracin A; Aminomalonyl-[acp]; Colibactin
